# C5-Branched dibasic acid metabolism - Shewanella violacea
KEGG pathway svo00660
Organism: Shewanella violacea (Prokaryotes > Bacteria > other Gammaproteobacteria > Shewanella)
The steps and any description are KEGG's general ones. This genome's genes are matched to them by orthology.
Class: Metabolism > Carbohydrate metabolism

Isoleucine biosynthesis, pyruvate => 2-oxobutanoate (module M00535, partly present):
1) Pyruvate => (R)-2-Methylmalate. Reaction R07399. No gene is listed for this step.
2) (R)-2-Methylmalate <=> 2-Methylmaleate. (R)-2-Methylmalate <=> 2-Methylmaleate + H2O (R03896, EC 4.2.1.35). Catalysed by 3-isopropylmalate/(R)-2-methylmalate dehydratase large subunit: leuC (SVI_4048); 3-isopropylmalate/(R)-2-methylmalate dehydratase small subunit: leuD (SVI_4047).
3) 2-Methylmaleate <=> D-erythro-3-Methylmalate. 2-Methylmaleate + H2O <=> D-erythro-3-Methylmalate (R03898, EC 4.2.1.35). Catalysed by 3-isopropylmalate/(R)-2-methylmalate dehydratase large subunit: leuC; 3-isopropylmalate/(R)-2-methylmalate dehydratase small subunit: leuD.
4) D-erythro-3-Methylmalate <=> 2-Oxobutanoate. 2-Oxobutanoate + CO2 + NADH + H+ <=> D-erythro-3-Methylmalate + NAD+ (R00994, EC 1.1.1.85). Catalysed by 3-isopropylmalate dehydrogenase: leuB (SVI_4049).

Further reactions:
* Pyruvate => (S)-2-Acetolactate. (S)-2-Acetolactate + CO2 <=> 2 Pyruvate (R00226, EC 2.2.1.6). Catalysed by acetolactate synthase I/II/III large subunit: ilvI (SVI_2593), ilvG (SVI_3868); acetolactate synthase I/III small subunit: ilvH (SVI_2594); acetolactate synthase II small subunit: ilvM (SVI_3867).
* Itaconate <=> Itaconyl-CoA. ATP + Itaconate + CoA <=> ADP + Orthophosphate + Itaconyl-CoA (R02404, EC 6.2.1.5). Catalysed by succinyl-CoA synthetase alpha subunit: sucD (SVI_2732); succinyl-CoA synthetase beta subunit: sucC (SVI_2733).
